D-alanine biosynthesis in Tsukamurella sputi

Class: Amino-acid biosynthesis. Proteins placed by automatic annotation (unreviewed entries).

Sub-pathway: D-alanine from L-alanine
Step 1 of 1: alanine racemase (EC 5.1.1.1). Genes: FK268_14250 (A0A5C5RLG6)
  L-alanine = D-alanine [RHEA:20249]
